MapMan bin: Cell wall organisation > hemicellulose > xylan > modification and degradation > glucuronoxylan 4-O-methyltransferase
Species: Selaginella moellendorffii
Database: MapMan bin assignment (PLAZA 5.0)
Identifier: 21.2.2.2.3
Parent bin: Cell wall organisation > hemicellulose > xylan > modification and degradation

Genes assigned to this bin (1):
- SMO228G0073
